XMP biosynthesis via de novo pathway in Capsicum annuum

Class: Purine metabolism. Proteins placed by automatic annotation (unreviewed entries).

Sub-pathway: XMP from IMP
Step 1 of 1: IMP dehydrogenase (EC 1.1.1.205). Genes: T459_26564 (A0A2G2YNZ6)
  IMP + NAD(+) + H2O = XMP + NADH + H(+) [RHEA:11708]
